# Glycerolipid metabolism - Xylanimonas cellulosilytica
KEGG pathway xce00561
Organism: Xylanimonas cellulosilytica (Prokaryotes > Bacteria > Actinomycetota > Xylanimonas)
Genes are placed on KEGG's reference pathway by orthology. The organism may not use every step.
Class: Metabolism > Lipid metabolism

## Reactions
1-Acyl-sn-glycerol 3-phosphate => Phosphatidate. Phosphatidate + CoA <=> 1-Acyl-sn-glycerol 3-phosphate + Acyl-CoA (R02241, EC 2.3.1.51). Catalysed by 1-acyl-sn-glycerol-3-phosphate acyltransferase: Xcel_0053, Xcel_2000.
1,2-Diacyl-sn-glycerol => Triacylglycerol. Triacylglycerol + CoA <=> 1,2-Diacyl-sn-glycerol + Acyl-CoA (R02251, EC 2.3.1.20). Catalysed by wax synthase / diacylglycerol O-acyltransferase: Xcel_2403.
sn-Glycerol 3-phosphate => Glycerol. sn-Glycerol 3-phosphate + H2O <=> Glycerol + Orthophosphate (R00841, EC 3.1.3.21). Catalysed by glycerol-1-phosphatase: Xcel_1338.
Glycerol => sn-Glycerol 3-phosphate. ATP + Glycerol <=> ADP + sn-Glycerol 3-phosphate (R00847, EC 2.7.1.30). Catalysed by glycerol kinase: Xcel_0389.
1,2-Diacyl-sn-glycerol => Phosphatidate. ATP + 1,2-Diacyl-sn-glycerol <=> ADP + Phosphatidate (R02240, EC 2.7.1.107). Catalysed by diacylglycerol kinase (ATP): Xcel_1778.
Digalactosyl-diacylglycerol => 1,2-Diacyl-3-beta-D-galactosyl-sn-glycerol. Digalactosyl-diacylglycerol + H2O <=> 1,2-Diacyl-3-beta-D-galactosyl-sn-glycerol + D-Galactose (R04470, EC 3.2.1.22). Catalysed by alpha-galactosidase: Xcel_0260, Xcel_2118, Xcel_2915.
Glycerone => Glycerone phosphate. Phosphoenolpyruvate + Glycerone <=> Pyruvate + Glycerone phosphate (R01012, EC 2.7.1.121). Catalysed by phosphoenolpyruvate---glycerone phosphotransferase subunit DhaK: Xcel_0081, Xcel_1154; phosphoenolpyruvate---glycerone phosphotransferase subunit DhaL: Xcel_0080, Xcel_1155; phosphoenolpyruvate---glycerone phosphotransferase subunit DhaM: Xcel_1156.
D-Glycerate => 2-Phospho-D-glycerate. D-Glycerate + ATP <=> 2-Phospho-D-glycerate + ADP (R08572, EC 2.7.1.165). Catalysed by glycerate 2-kinase: Xcel_2626.
